# beta-Alanine metabolism - Alistipes communis
KEGG pathway acou00410
Organism: Alistipes communis (Prokaryotes > Bacteria > Bacteroidota > Alistipes)
Derived from the reference map by orthology, which does not show that the pathway is active here.
Class: Metabolism > Metabolism of other amino acids

Reactions
  beta-Alanine => Pantothenate. ATP + (R)-Pantoate + beta-Alanine <=> AMP + Diphosphate + Pantothenate (R02473, EC 6.3.2.1). Catalysed by pantoate--beta-alanine ligase: panC (A5CBH24_00270).
  L-Aspartate => beta-Alanine. L-Aspartate <=> beta-Alanine + CO2 (R00489, EC 4.1.1.11, 4.1.1.15). Catalysed by aspartate 1-decarboxylase: panD (A5CBH24_00260); glutamate decarboxylase: A5CBH24_21330.
  3-Aminopropanal => beta-Alanine. 3-Aminopropanal + NAD+ + H2O <=> beta-Alanine + NADH + H+ (R00904, EC 1.2.1.3). Catalysed by aldehyde dehydrogenase (NAD+): A5CBH24_24920.
  4-Aminobutyraldehyde => 4-Aminobutanoate. 4-Aminobutyraldehyde + NAD+ + H2O <=> 4-Aminobutanoate + NADH + H+ (R02549, EC 1.2.1.3). Catalysed by aldehyde dehydrogenase (NAD+): A5CBH24_24920.
